A KEGG organism pathway
Organism: Andreesenella acetica (Prokaryotes > Bacteria > Clostridia > Andreesenella)
Genes are placed on KEGG's reference pathway by orthology. The organism may not use every step.

Reactions:
  L-Leucine <=> 4-Methyl-2-oxopentanoate. L-Leucine + 2-Oxoglutarate <=> 4-Methyl-2-oxopentanoate + L-Glutamate (R01090, EC 2.6.1.42). Catalysed by branched-chain amino acid aminotransferase: CACET_c02970, pabC2 (CACET_c09200), ilvE (CACET_c37800).
  Enzyme N6-(dihydrolipoyl)lysine => Enzyme N6-(lipoyl)lysine. Enzyme N6-(dihydrolipoyl)lysine + NAD+ <=> Enzyme N6-(lipoyl)lysine + NADH + H+ (R07618, EC 1.8.1.4). Catalysed by dihydrolipoyl dehydrogenase: pdhD (CACET_c05010), lpdA (CACET_c10270).
  Acetyl-CoA <=> Acetoacetyl-CoA. 2 Acetyl-CoA <=> CoA + Acetoacetyl-CoA (R00238, EC 2.3.1.9). Catalysed by acetyl-CoA C-acetyltransferase: thlA (CACET_c04300).
  L-Valine <=> 3-Methyl-2-oxobutanoic acid. L-Valine + 2-Oxoglutarate <=> 3-Methyl-2-oxobutanoic acid + L-Glutamate (R01214, EC 2.6.1.42). Catalysed by branched-chain amino acid aminotransferase: CACET_c02970, pabC2, ilvE.
  L-Isoleucine <=> (S)-3-Methyl-2-oxopentanoic acid. L-Isoleucine + 2-Oxoglutarate <=> (S)-3-Methyl-2-oxopentanoic acid + L-Glutamate (R02199, EC 2.6.1.42). Catalysed by branched-chain amino acid aminotransferase: CACET_c02970, pabC2, ilvE.
  L-3-Aminoisobutanoate <=> (S)-Methylmalonate semialdehyde. L-3-Aminoisobutanoate + 2-Oxoglutarate <=> (S)-Methylmalonate semialdehyde + L-Glutamate (R04188, EC 2.6.1.22). Catalysed by 4-aminobutyrate aminotransferase / (S)-3-amino-2-methylpropionate transaminase / 5-aminovalerate transaminase: gabT (CACET_c16170).

Name of this pathway: Valine, leucine and isoleucine degradation - Andreesenella acetica
KEGG pathway cace00280
Class: Metabolism > Amino acid metabolism
